9601 (GEMsforTrophicLevels): Beta oxidation of unsaturated fatty acids (n-9) (mitochondrial)
Organism: Pongo abelii
21 reactions and 12 genes.

- (13Z)-docosenoyl-CoA + FAD => FADH2 + trans,cis-2,13-docosadienoyl-CoA in the mitochondria. Medium-Chain Acyl Coenzyme A Dehydrogenase (EC 1.3.8.7, 1.3.8.8, 1.3.8.9, 1.3.99.-), encoded by ACADM or ACADVL or ACAD9.
- H2O + trans,cis-2,13-docosadienoyl-CoA => 3(S)-hydroxy-13-cis-docosenoyl-CoA in the mitochondria. Enoyl Coenzyme A Hydratase (EC 4.2.1.17), encoded by ECHS1 and HADHA and EHHADH.
- 3(S)-hydroxy-13-cis-docosenoyl-CoA + NAD+ => 3-oxo-13cis-docosenoyl-CoA + H+ + NADH in the mitochondria. 3-Hydroxyacyl Coenzyme A Dehydrogenase (EC 1.1.1.35, 1.1.1.211), encoded by HADHA and HADH and HSD17B10.
- 3-oxo-13cis-docosenoyl-CoA + CoA => (11Z)-eicosenoyl-CoA + acetyl-CoA in the mitochondria. Acetyl Coenzyme A C-Acyltransferase (EC 2.3.1.16, 1.1.1.211), encoded by ACAA2 and HADHB and HADHA.
- (11Z)-eicosenoyl-CoA + FAD => FADH2 + trans,cis-2,11-eicosadienoyl-CoA in the mitochondria. Medium-Chain Acyl Coenzyme A Dehydrogenase (EC 1.3.8.7, 1.3.8.8, 1.3.8.9, 1.3.99.-), encoded by ACADM or ACADVL or ACAD9.
- H2O + trans,cis-2,11-eicosadienoyl-CoA => 3(S)-hydroxy-11-cis-eicosenoyl-CoA in the mitochondria. Enoyl Coenzyme A Hydratase (EC 4.2.1.17), encoded by ECHS1 and HADHA and EHHADH.
- 3(S)-hydroxy-11-cis-eicosenoyl-CoA + NAD+ => 3-oxo-11-cis-eicosenoyl-CoA + H+ + NADH in the mitochondria. 3-Hydroxyacyl Coenzyme A Dehydrogenase (EC 1.1.1.35, 1.1.1.211), encoded by HADHA and HADH and HSD17B10.
- 3-oxo-11-cis-eicosenoyl-CoA + CoA => acetyl-CoA + oleoyl-CoA in the mitochondria. Acetyl Coenzyme A C-Acyltransferase (EC 2.3.1.16, 1.1.1.211), encoded by ACAA2 and HADHB and HADHA.
- FAD + oleoyl-CoA => FADH2 + trans,cis-octadeca-2,9-dienoyl-CoA in the mitochondria. HMR_3226 (EC 1.3.8.7, 1.3.8.8, 1.3.8.9, 1.3.99.-), encoded by ACADM or ACADVL or ACAD9.
- H2O + trans,cis-octadeca-2,9-dienoyl-CoA => (S)-3-hydroxyoleyleoyl-CoA in the mitochondria. HMR_3227 (EC 4.2.1.17), encoded by ECHS1 and HADHA and EHHADH.
- (S)-3-hydroxyoleyleoyl-CoA + NAD+ => 3-oxooleoyl-CoA + H+ + NADH in the mitochondria. HMR_3228 (EC 1.1.1.35, 1.1.1.211), encoded by HADHA and HADH and HSD17B10.
- 3-oxooleoyl-CoA + CoA => 7-hexadecenoyl-CoA + acetyl-CoA in the mitochondria. Acetyl Coenzyme A C-Acyltransferase (EC 2.3.1.16, 1.1.1.211), encoded by ACAA2 and HADHB and HADHA.
- 7-hexadecenoyl-CoA + FAD => FADH2 + trans,cis-hexadeca-2,7-dienoyl-CoA in the mitochondria. Medium-Chain Acyl Coenzyme A Dehydrogenase (EC 1.3.8.7, 1.3.8.8, 1.3.8.9, 1.3.99.-), encoded by ACADM or ACADVL or ACAD9. PMID 1047780, 8973539, 11135616.
- H2O + trans,cis-hexadeca-2,7-dienoyl-CoA => (S)-3-hydroxy-7-hexadecenoyl-CoA in the mitochondria. Enoyl Coenzyme A Hydratase (EC 4.2.1.17), encoded by ECHS1 and HADHA and EHHADH. PMID 9920399, 10407780, 9568246, 7923814.
- (S)-3-hydroxy-7-hexadecenoyl-CoA + NAD+ => 3-oxo-7-hexadecenoyl-CoA + H+ + NADH in the mitochondria. 3-Hydroxyacyl Coenzyme A Dehydrogenase (EC 1.1.1.35, 1.1.1.211), encoded by HADHA and HADH and HSD17B10. PMID 7923814, 8319713, 11427448, 9920399.
- 3-oxo-7-hexadecenoyl-CoA + CoA => 5-tetradecenoyl-CoA + acetyl-CoA in the mitochondria. Acetyl Coenzyme A C-Acyltransferase (EC 2.3.1.16, 1.1.1.211), encoded by ACAA2 and HADHB and HADHA. PMID 7923814, 9920399, 9568246.
- 5-tetradecenoyl-CoA + FAD => FADH2 + trans,cis-myristo-2,5-dienoyl-CoA in the mitochondria. Medium-Chain Acyl Coenzyme A Dehydrogenase (EC 1.3.8.7, 1.3.8.8, 1.3.8.9, 1.3.99.-), encoded by ACADM or ACADVL or ACAD9. PMID 1047780, 8973539, 11135616.
- H2O + trans,cis-myristo-2,5-dienoyl-CoA => cis-(3S)-hydroxytetradec-5-enoyl-CoA in the mitochondria. Enoyl Coenzyme A Hydratase (EC 4.2.1.17), encoded by ECHS1 and HADHA and EHHADH. PMID 9568246, 7923814, 9920399, 10407780.
- cis-(3S)-hydroxytetradec-5-enoyl-CoA + NAD+ => 3-oxomyrist-5-enoyl-CoA + H+ + NADH in the mitochondria. 3-Hydroxyacyl Coenzyme A Dehydrogenase (EC 1.1.1.35, 1.1.1.211), encoded by HADHA and HADH and HSD17B10. PMID 8319713, 11427448, 9920399, 7923814.
- 3-oxomyrist-5-enoyl-CoA + CoA => (3Z)-dodecenoyl-CoA + acetyl-CoA in the mitochondria. Acetyl Coenzyme A C-Acyltransferase (EC 2.3.1.16, 1.1.1.211), encoded by ACAA2 and HADHB and HADHA. PMID 9920399, 9568246, 7923814.
- (2E)-dodecenoyl-CoA <=> (3Z)-dodecenoyl-CoA in the mitochondria. HMR_3239 (EC 5.3.3.8, 5.3.3.-), encoded by ENSPPYG00000009944 or ECI2. PMID 8486162.

Genes: ACADM, ACADVL, ACAD9, ECHS1, HADHA, EHHADH, HADH, HSD17B10, ACAA2, HADHB, ENSPPYG00000009944, ECI2